Organism: Alishewanella aestuarii B11. Proteins placed by automatic annotation (unreviewed entries).

Sub-pathway: UDP from UMP (UMPK route)
Step 1 of 1: UMP kinase (EC 2.7.4.22). Genes: pyrH (AEST_09440, J1Q4Z5)
  UMP + ATP = UDP + ADP [RHEA:24400]

Sub-pathway: CTP from UDP
Step 2 of 2: CTP synthase (glutamine hydrolyzing) (EC 6.3.4.2). Genes: pyrG (AEST_08360, J1YF03)
  UTP + L-glutamine + ATP + H2O = CTP + L-glutamate + ADP + phosphate + 2 H(+) [RHEA:26426]
  L-glutamine + H2O = L-glutamate + NH4(+) [RHEA:15889]
  UTP + NH4(+) + ATP = CTP + ADP + phosphate + 2 H(+) [RHEA:16597]

Pathway: CTP biosynthesis via de novo pathway (pyrimidine metabolism) in Alishewanella aestuarii B11.
